Organism: Mus musculus (translated from human by orthology)

Regulation collected from pathway and interaction resources:
Signalling regulators without a cited paper, each activates [this gene product]: Casp3, Casp7, Egf, Egfr, Prkca [Wang]
Znf263 (Zinc finger protein 263) regulates transcription of [this gene product] [ENCODE-proximal, PAZAR, ReMap, DoRothEA confidence B; PMID 19887448]

Target: Lamc3
Identifier: Q9R0B6
Protein name: Laminin subunit gamma-3